# Bacterial secretion system - Bacillus smithii
KEGG pathway bsm03070
Organism: Bacillus smithii (Prokaryotes > Bacteria > Bacilli > Bacillus)
The steps and any description are KEGG's general ones. This genome's genes are matched to them by orthology.
Class: Environmental Information Processing > Membrane transport

[Genes]
- BSM4216_2704: Protein-export membrane protein SecD TC 3.A.5.1.1 Protein-export membrane protein SecF [K12257]
- BSM4216_0124: Preprotein translocase subunit SecE TC 3.A.5.1.1 [K03073]
- BSM4216_0591: Preprotein translocase subunit SecG TC 3.A.5.1.1 [K03075]
- BSM4216_0161: Preprotein translocase secY subunit TC3.A.5.1.1 [K03076]
- BSM4216_2709: Preprotein translocase subunit YajC TC 3.A.5.1.1 [K03210]
- BSM4216_2073: Inner membrane protein translocase component YidCOxaA protein [K03217]
- BSM4216_0470: Protein export cytoplasm protein SecA ATPase RNA helicase TC 3.A.5.1.1 [K03070; EC 7.4.2.8]
- BSM4216_0506: Protein export cytoplasm protein SecA ATPase RNA helicase TC 3.A.5.1.1 [K03070; EC 7.4.2.8]
- BSM4216_1549: Signal recognition particle receptor protein FtsY [K03110]
- BSM4216_1552: Signal recognition particlesubunit Ffh SRP54 TC 3.A.5.1.1 [K03106; EC 3.6.5.4]
- BSM4216_0953: Twin-arginine translocation protein TatA [K03116]
- BSM4216_3481: Twin-arginine translocation protein TatAd [K03116]
- BSM4216_3480: Twin-arginine translocation protein TatC [K03118]
